Organism: Medicago truncatula
Source: MapMan bin assignment (PLAZA 5.0)

Genes assigned to this bin (3):
- Medtr3g096610
- Medtr3g115100
- Medtr6g452950

MapMan bin: Protein modification > glycosylation > N-linked glycosylation > dolichol-phosphate-linked oligosaccharide precursor assembly > ALG13-ALG14 UDP-N-acetylglucosamine transferase heterodimer > catalytic component ALG13
Identifier: 18.1.1.4.2.1
Parent bin: Protein modification > glycosylation > N-linked glycosylation > dolichol-phosphate-linked oligosaccharide precursor assembly > ALG13-ALG14 UDP-N-acetylglucosamine transferase heterodimer
